One subsystem of AGORA2 Bacteroides finegoldii ERR1022319, a genome-scale metabolic model of Bacteroides finegoldii ERR1022319, version 2.01: 16 reactions and 14 genes.

- Citrate <-> cis-Aconitate + H2O in the cytosol. aconitase (half-reaction A, Citrate hydro-lyase) (EC 4.2.1.3), encoded by ERR1022319.contigs.RAST.CDS.962 and unknown gene.
- cis-Aconitate + H2O <-> Isocitrate in the cytosol. aconitase (half-reaction B, Isocitrate hydro-lyase) (EC 4.2.1.3), encoded by unknown gene and ERR1022319.contigs.RAST.CDS.962.
- Isocitrate + NAD+ <-> 2-Oxoglutarate + CO2 + NADH in the cytosol. isocitrate dehydrogenase NAD (EC 1.1.1.41), no gene assigned.
- Isocitrate + NADP+ <-> 2-Oxoglutarate + CO2 + NADPH in the cytosol. isocitrate dehydrogenase (NADP) (EC 1.1.1.42), no gene assigned.
- CO2 + Reduced ferredoxin + Succinyl-CoA <-> 2-Oxoglutarate + CoA + Oxidized ferredoxin + H+ in the cytosol. 2-oxoglutarate synthase (rev) (EC 1.2.7.3), encoded by (ERR1022319.contigs.RAST.CDS.3649 or ERR1022319.contigs.RAST.CDS.3271) or ERR1022319.contigs.RAST.CDS.3646 or (ERR1022319.contigs.RAST.CDS.3647 or ERR1022319.contigs.RAST.CDS.3270) or ERR1022319.contigs.RAST.CDS.3650.
- Citrate + CoA + H+ <-> Acetyl-CoA + H2O + Oxaloacetate in the cytosol. Oxaloacetate synthase, reversible (EC 2.3.3.1, 2.3.3.3, 4.1.3.7), encoded by ERR1022319.contigs.RAST.CDS.960.
- L-malate + NAD+ <-> H+ + NADH + Oxaloacetate in the cytosol. Malate Dehydrogenase (EC 1.1.1.299, 1.1.1.37), encoded by ERR1022319.contigs.RAST.CDS.3803 or ERR1022319.contigs.RAST.CDS.723.
- ATP + Oxaloacetate <-> ADP + CO2 + Phosphoenolpyruvate in the cytosol. phosphoenolpyruvate carboxykinase (EC 4.1.1.49), encoded by ERR1022319.contigs.RAST.CDS.3367.
- FADH2 + Ubiquinone-8 <-> FAD + Ubiquinol-8 in the cytosol. succinate dehyrdogenase (EC 1.3.99.1), encoded by ERR1022319.contigs.RAST.CDS.288 and ERR1022319.contigs.RAST.CDS.287.
- Fumarate + Menaquinol 8 -> Menaquinone 8 + Succinate in the cytosol. fumarate reductase (EC 1.3.99.1), encoded by ERR1022319.contigs.RAST.CDS.288 or (ERR1022319.contigs.RAST.CDS.288 and ERR1022319.contigs.RAST.CDS.287).
- FAD + Succinate <-> FADH2 + Fumarate in the cytosol. succinate dehydrogenase (EC 1.3.5.2), encoded by ERR1022319.contigs.RAST.CDS.287 and unknown gene and ERR1022319.contigs.RAST.CDS.288.
- 2-Demethylmenaquinol 8 + Fumarate -> 2-Demethylmenaquinone 8 + Succinate in the cytosol. fumarate reductase (EC 1.3.99.1), encoded by ERR1022319.contigs.RAST.CDS.288 or (ERR1022319.contigs.RAST.CDS.287 and ERR1022319.contigs.RAST.CDS.288).
- Ubiquinone-8 + Succinate -> Fumarate + Ubiquinol-8 in the cytosol. succinate dehydrogenase (irreversible) (EC 1.3.5.2), encoded by ERR1022319.contigs.RAST.CDS.288 or (ERR1022319.contigs.RAST.CDS.288 and ERR1022319.contigs.RAST.CDS.287).
- Fumarate + Ubiquinol-8 -> Ubiquinone-8 + Succinate in the cytosol. fumarate reductase (EC 1.3.99.1), no gene assigned.
- ATP + CoA + Succinate <-> ADP + phosphate + Succinyl-CoA in the cytosol. succinyl-CoA synthetase (ADP-forming) (EC 6.2.1.5), no gene assigned.
- Fumarate + H2O <-> L-malate in the cytosol. Fumarase (EC 4.2.1.2), encoded by ERR1022319.contigs.RAST.CDS.2449.

Genes: ERR1022319.contigs.RAST.CDS.962, ERR1022319.contigs.RAST.CDS.288, ERR1022319.contigs.RAST.CDS.287, ERR1022319.contigs.RAST.CDS.2449, ERR1022319.contigs.RAST.CDS.3803, ERR1022319.contigs.RAST.CDS.723, ERR1022319.contigs.RAST.CDS.960, ERR1022319.contigs.RAST.CDS.3649, ERR1022319.contigs.RAST.CDS.3271, ERR1022319.contigs.RAST.CDS.3646, ERR1022319.contigs.RAST.CDS.3647, ERR1022319.contigs.RAST.CDS.3270, ERR1022319.contigs.RAST.CDS.3650, ERR1022319.contigs.RAST.CDS.3367

Subsystem: Citric acid cycle